Citric acid cycle in Enterococcus flavescens ERR2221217
Subsystem of AGORA2 Enterococcus flavescens ERR2221217, a genome-scale metabolic model of Enterococcus flavescens ERR2221217, version 2.01. It holds 11 reactions and 10 genes.

- Citrate ⇌ cis-Aconitate + Water in the cytosol. aconitase (half-reaction A, Citrate hydro-lyase) (EC 4.2.1.3), encoded by unknown gene and ERR2221217.contigs.RAST.CDS.3331.
- cis-Aconitate + Water ⇌ Isocitrate in the cytosol. aconitase (half-reaction B, Isocitrate hydro-lyase) (EC 4.2.1.3), encoded by unknown gene and ERR2221217.contigs.RAST.CDS.3331.
- Citrate → Acetate + Oxaloacetate in the cytosol. Citrate Lyase (EC 4.1.3.6), encoded by ERR2221217.contigs.RAST.CDS.455 or ERR2221217.contigs.RAST.CDS.456 or ERR2221217.contigs.RAST.CDS.454.
- Citrate + Coenzyme A + proton ⇌ Acetyl-CoA + Water + Oxaloacetate in the cytosol. Oxaloacetate synthase, reversible (EC 2.3.3.1, 2.3.3.3, 4.1.3.7), encoded by ERR2221217.contigs.RAST.CDS.3330.
- ATP + Oxaloacetate ⇌ ADP + Carbon dioxide + Phosphoenolpyruvate in the cytosol. phosphoenolpyruvate carboxykinase (EC 4.1.1.49), encoded by ERR2221217.contigs.RAST.CDS.2367.
- L-malate + Nicotinamide adenine dinucleotide → Carbon dioxide + Nicotinamide adenine dinucleotide - reduced + Pyruvate in the cytosol. malic enzyme (NAD) (EC 1.1.1.38), encoded by ERR2221217.contigs.RAST.CDS.439.
- Fumarate + Menaquinol 8 → Menaquinone 8 + Succinate in the cytosol. fumarate reductase (EC 1.3.99.1), encoded by unknown genes and (ERR2221217.contigs.RAST.CDS.3558 or ERR2221217.contigs.RAST.CDS.442 or ERR2221217.contigs.RAST.CDS.1597) and unknown genes.
- Flavin adenine dinucleotide oxidized + Succinate ⇌ Flavin adenine dinucleotide reduced + Fumarate in the cytosol. succinate dehydrogenase (EC 1.3.5.2), encoded by ERR2221217.contigs.RAST.CDS.3558 or ERR2221217.contigs.RAST.CDS.442 or ERR2221217.contigs.RAST.CDS.1597.
- 2-Demethylmenaquinol 8 + Fumarate → 2-Demethylmenaquinone 8 + Succinate in the cytosol. fumarate reductase (EC 1.3.99.1), encoded by unknown genes and (ERR2221217.contigs.RAST.CDS.442 or ERR2221217.contigs.RAST.CDS.3558 or ERR2221217.contigs.RAST.CDS.1597).
- Ubiquinone-8 + Succinate → Fumarate + Ubiquinol-8 in the cytosol. succinate dehydrogenase (irreversible) (EC 1.3.5.2), encoded by unknown genes and (ERR2221217.contigs.RAST.CDS.1597 or ERR2221217.contigs.RAST.CDS.3558 or ERR2221217.contigs.RAST.CDS.442) and unknown gene.
- Fumarate + Ubiquinol-8 → Ubiquinone-8 + Succinate in the cytosol. fumarate reductase (EC 1.3.99.1), no gene assigned.

Genes: ERR2221217.contigs.RAST.CDS.3331, ERR2221217.contigs.RAST.CDS.455, ERR2221217.contigs.RAST.CDS.456, ERR2221217.contigs.RAST.CDS.454, ERR2221217.contigs.RAST.CDS.3558, ERR2221217.contigs.RAST.CDS.442, ERR2221217.contigs.RAST.CDS.1597, ERR2221217.contigs.RAST.CDS.439, ERR2221217.contigs.RAST.CDS.3330, ERR2221217.contigs.RAST.CDS.2367